EMBL GEMs Streptomyces vitaminophilus DSM 41686: Inorganic Ion Transport and Metabolism
Organism: Streptomyces vitaminophilus DSM 41686
31 reactions and 14 genes.
The model file names no subsystems; reactions are grouped by the subsystem or pathway that their identifiers have in BiGG, VMH, KEGG or MetaCyc, so a group may be only a fragment of its pathway.

- H+ [cytosol] + 2 Chloride [periplasm] => 2 Chloride [cytosol] + H+ [periplasm]. Chloride transport out via proton antiport (2:1) (periplasm), no gene assigned.
- ATP [cytosol] + Co2+ [cytosol] + H2O [cytosol] => ADP [cytosol] + H+ [cytosol] + Phosphate [cytosol] + Co2+ [periplasm]. Cobalt (Co+2) ABC transporter (periplasm), encoded by WP_018386222.1.
- Co2+ [cytosol] + H+ [periplasm] => H+ [cytosol] + Co2+ [periplasm]. Cobalt (Co+2) transport out via proton antiport (periplasm), encoded by WP_018384781.1.
- Reduced FMN + Isethionic acid + O2 => FMN + Glycolaldehyde + H+ + H2O + Sulfite in the cytosol. FMNH2-dependent monooxygenase (EC 1.14.14.5), encoded by WP_018384515.1.
- Reduced FMN + Methanesulfonate + O2 => Formaldehyde + FMN + H+ + H2O + Sulfite in the cytosol. FMNH2-dependent monooxygenase (methanesulfonate) (EC 1.14.14.5), encoded by WP_018384515.1.
- Ethanesulfonate + Reduced FMN + O2 => Acetaldehyde + FMN + H+ + H2O + Sulfite in the cytosol. FMNH2-dependent monooxygenase (ethanesulfonate), encoded by WP_018384515.1.
- Butanesulfonate + Reduced FMN + O2 => Butanal + FMN + H+ + H2O + Sulfite in the cytosol. FMNH2-dependent monooxygenase (butanesulfonate) (EC 1.14.14.5), encoded by WP_018384515.1.
- Reduced FMN + O2 + Sulfoacetate => FMN + Glyoxylate + H+ + H2O + Sulfite in the cytosol. FMNH2-dependent monooxygenase (sulfoacetate), encoded by WP_018384515.1.
- ATP [cytosol] + H2O [cytosol] + Fe2+ [periplasm] => ADP [cytosol] + Fe2+ [cytosol] + H+ [cytosol] + Phosphate [cytosol]. Iron (II) transport via ABC system (periplasm), encoded by WP_018386606.1 or WP_026219980.1.
- Fe2+ [periplasm] + H+ [periplasm] => Fe2+ [cytosol] + H+ [cytosol]. Iron (II) transport in via proton symport (periplasm), encoded by WP_018381906.1.
- ATP [cytosol] + H2O [cytosol] + Fe-enterobactin [periplasm] => ADP [cytosol] + Fe-enterobactin [cytosol] + H+ [cytosol] + Phosphate [cytosol]. Fe-enterobactin transport via ABC system (periplasm) (EC 3.6.3.34), no gene assigned.
- FADH2 + 2 Fe-enterobactin => 2 Enterochelin + FAD + 2 Fe2+ + 2 H+ in the cytosol. Fe-enterobactin reduction (Fe(III)-unloading), no gene assigned.
- Enterochelin [periplasm] + H+ [periplasm] => H+ [cytosol] + Enterochelin [extracellular space]. Enterochelin transport (secretion periplasm), encoded by WP_018385967.1.
- ATP [cytosol] + H2O [cytosol] + Magnesium [periplasm] => ADP [cytosol] + H+ [cytosol] + Magnesium [cytosol] + Phosphate [cytosol]. Magnesium (Mg+2) ABC transporter (ubtake, periplasm) (EC 3.6.3.2), encoded by WP_078499990.1.
- Mn2+ [cytosol] + H+ [periplasm] => H+ [cytosol] + Mn2+ [periplasm]. Manganese (Mn+2) transport out via proton antiport (periplasm), encoded by WP_018384781.1.
- ATP [cytosol] + H2O [cytosol] + Molybdate [periplasm] => ADP [cytosol] + H+ [cytosol] + Molybdate [cytosol] + Phosphate [cytosol]. Molybdate transport via ABC system (periplasm) (EC 3.6.3.29), no gene assigned.
- Sodium [cytosol] + 2 H+ [periplasm] => 2 H+ [cytosol] + Sodium [periplasm]. Sodium proton antiporter (H:NA is 2) (periplasm), encoded by WP_018386157.1.
- Sodium [cytosol] + H+ [periplasm] => H+ [cytosol] + Sodium [periplasm]. Sodium transport out via proton antiport (cytoplasm to periplasm), encoded by WP_018383974.1 or WP_018386068.1 or WP_051087522.1.
- Ammonium [periplasm] <=> Ammonium [cytosol]. Ammonia reversible transport (periplasm), spontaneous (no gene).
- Nickel [cytosol] + H+ [periplasm] => H+ [cytosol] + Nickel [periplasm]. Nickle (Ni+2) transport out via proton antiport (periplasm), encoded by WP_018384781.1.
- Nitrite [cytosol] + Nitrate [periplasm] => Nitrate [cytosol] + Nitrite [periplasm]. Nitrate transport in via nitrite antiport (periplasm), no gene assigned.
- H+ [periplasm] + Phosphate [periplasm] <=> H+ [cytosol] + Phosphate [cytosol]. Phosphate reversible transport via symport (periplasm), encoded by WP_018385971.1.
- ATP [cytosol] + H2O [cytosol] + Salmochelin-S4-Fe-III [periplasm] => ADP [cytosol] + H+ [cytosol] + Phosphate [cytosol] + Salmochelin-S4-Fe-III [cytosol]. Salmochelin S4 Fe III transport via ABC system periplasm, no gene assigned.
- FADH2 + 2 Salmochelin-S4-Fe-III => FAD + 2 Fe2+ + 2 H+ + 2 Salmochelin-S4 in the cytosol. Salmochelin S4 Fe III reduction Fe III unloading, no gene assigned.
- H+ [periplasm] + Salmochelin-S4 [periplasm] => H+ [cytosol] + Salmochelin-S4 [extracellular space]. Salmochelin S4 transport secretion periplasm, no gene assigned.
- H+ [periplasm] + Sulfate [periplasm] => H+ [cytosol] + Sulfate [cytosol]. Sulfate transport in via proton symport (periplasm to cytoplasm), no gene assigned.
- Zinc [cytosol] + H+ [periplasm] => H+ [cytosol] + Zinc [periplasm]. Zinc (Zn+2) transport out via proton antiport (periplasm), encoded by WP_018384781.1.
- Cadmium [cytosol] + H+ [periplasm] => H+ [cytosol] + Cadmium [periplasm]. Cadmium (Cd+2) transport out via proton antiport (periplasm), encoded by WP_018384781.1.
- Cadmium [periplasm] => Cadmium [cytosol]. Cadmium (+2) transport in via permease (no H+), no gene assigned.
- H+ [periplasm] + Potassium [periplasm] => H+ [cytosol] + Potassium [cytosol]. Potassium transport in via proton symport (periplasm), encoded by WP_018384437.1.
- Potassium [cytosol] + H+ [periplasm] => H+ [cytosol] + Potassium [periplasm]. Potassium transport out via proton antiport (periplasm), encoded by WP_018383974.1.